Lipid IV(A) biosynthesis in Zoogloea oleivorans

Class: Glycolipid biosynthesis. Proteins placed by automatic annotation (unreviewed entries).

Sub-pathway: lipid IV(A) from (3R)-3-hydroxytetradecanoyl-[acyl-carrier-protein] and UDP-N-acetyl-alpha-D-glucosamine
Step 1 of 6: acyl-[acyl-carrier-protein]--UDP-N-acetylglucosamine O-acyltransferase (EC 2.3.1.129). Genes: lpxA (ETQ85_18355, A0A6C2CLJ4)
  a (3R)-hydroxyacyl-[ACP] + UDP-N-acetyl-alpha-D-glucosamine = a UDP-3-O-[(3R)-3-hydroxyacyl]-N-acetyl-alpha-D-glucosamine + holo-[ACP] [RHEA:67812]
Step 2 of 6: UDP-3-O-acyl-N-acetylglucosamine deacetylase (EC 3.5.1.108). Genes: lpxC (ETQ85_18040, A0A6C2CKR7)
  a UDP-3-O-[(3R)-3-hydroxyacyl]-N-acetyl-alpha-D-glucosamine + H2O = a UDP-3-O-[(3R)-3-hydroxyacyl]-alpha-D-glucosamine + acetate [RHEA:67816]
Step 4 of 6: UDP-2,3-diacylglucosamine diphosphatase (EC 3.6.1.54). Genes: lpxH (ETQ85_08205, A0A6C2D2X4)
  UDP-2-N,3-O-bis[(3R)-3-hydroxytetradecanoyl]-alpha-D-glucosamine + H2O = 2-N,3-O-bis[(3R)-3-hydroxytetradecanoyl]-alpha-D-glucosaminyl 1-phosphate + UMP + 2 H(+) [RHEA:25213]
Step 6 of 6: tetraacyldisaccharide 4'-kinase (EC 2.7.1.130). Genes: lpxK (ETQ85_09855, A0A6C2CYH7)
  a lipid A disaccharide + ATP = a lipid IVA + ADP + H(+) [RHEA:67840]
